L-arginine biosynthesis in Marinomonas aquiplantarum

Class: Amino-acid biosynthesis. Proteins placed by automatic annotation (unreviewed entries).

Sub-pathway: N(2)-acetyl-L-ornithine from L-glutamate
Step 1 of 4: amino-acid N-acetyltransferase (EC 2.3.1.1). Genes: argA (DFP76_102331, A0A366D4G7)
  L-glutamate + acetyl-CoA = N-acetyl-L-glutamate + CoA + H(+) [RHEA:24292]
Step 1 of 4: amino-acid N-acetyltransferase (EC 2.3.1.1); glutamate N-acetyltransferase (EC 2.3.1.35). Genes: argJ (DFP76_107139, A0A366CXK4)
  L-glutamate + acetyl-CoA = N-acetyl-L-glutamate + CoA + H(+) [RHEA:24292]
  N(2)-acetyl-L-ornithine + L-glutamate = N-acetyl-L-glutamate + L-ornithine [RHEA:15349]
Step 2 of 4: acetylglutamate kinase (EC 2.7.2.8). Genes: argB (DFP76_10220, A0A366D3I2)
  N-acetyl-L-glutamate + ATP = N-acetyl-L-glutamyl 5-phosphate + ADP [RHEA:14629]
Step 3 of 4: N-acetyl-gamma-glutamyl-phosphate reductase (EC 1.2.1.38). Genes: argC (DFP76_102499, A0A366D4Y2)
  N-acetyl-L-glutamate 5-semialdehyde + phosphate + NADP(+) = N-acetyl-L-glutamyl 5-phosphate + NADPH + H(+) [RHEA:21588]
Step 4 of 4: acetylornithine transaminase (EC 2.6.1.11). Genes: argD (DFP76_102337, A0A366D4P6)
  N(2)-acetyl-L-ornithine + 2-oxoglutarate = N-acetyl-L-glutamate 5-semialdehyde + L-glutamate [RHEA:18049]

Sub-pathway: carbamoyl phosphate from bicarbonate
Step 1 of 1: carbamoyl-phosphate synthase (glutamine-hydrolyzing) (EC 6.3.5.5). Genes: carA (DFP76_101258, A0A366D7E9)
  hydrogencarbonate + L-glutamine + 2 ATP + H2O = carbamoyl phosphate + L-glutamate + 2 ADP + phosphate + 2 H(+) [RHEA:18633]
  L-glutamine + H2O = L-glutamate + NH4(+) [RHEA:15889]
Step 1 of 1: carbamoyl-phosphate synthase (glutamine-hydrolyzing) (EC 6.3.5.5); carbamoyl-phosphate synthase (ammonia) (EC 6.3.4.16). Genes: carB (DFP76_101257, A0A366D7F0)
  hydrogencarbonate + L-glutamine + 2 ATP + H2O = carbamoyl phosphate + L-glutamate + 2 ADP + phosphate + 2 H(+) [RHEA:18633]
  hydrogencarbonate + NH4(+) + 2 ATP = carbamoyl phosphate + 2 ADP + phosphate + 2 H(+) [RHEA:18029]

Sub-pathway: L-arginine from L-ornithine and carbamoyl phosphate
Step 2 of 3: argininosuccinate synthase (EC 6.3.4.5). Genes: argG (DFP76_103218, A0A366D3C2)
  L-citrulline + L-aspartate + ATP = 2-(N(omega)-L-arginino)succinate + AMP + diphosphate + H(+) [RHEA:10932]
Step 3 of 3: argininosuccinate lyase (EC 4.3.2.1). Genes: argH (DFP76_11739, A0A366CT71)
  2-(N(omega)-L-arginino)succinate = fumarate + L-arginine [RHEA:24020]
